Methionine biosynthesis in Frischella perrara PEB0191

Genome GCF_000807275.1 (Gammaproteobacteria); 5 of 10 orthologous groups present.

- ThrA, Homoserine dehydrogenase (COG0460; EC 1.1.1.3): FPB0191_RS09710 (WP_039105682.1, 818 aa)
  (1) L-homoserine + NAD(+) = L-aspartate 4-semialdehyde + NADH + H(+). (2) L-homoserine + NADP(+) = L-aspartate 4-semialdehyde + NADPH + H(+)
- MetA, Homoserine O-succinyltransferase (COG1897; EC 2.3.1.46): FPB0191_RS00320 (WP_039103199.1, 309 aa)
  L-homoserine + succinyl-CoA = O-succinyl-L-homoserine + CoA
- MetC, Cystathionine gamma-synthase (COG0626; EC 2.5.1.48): FPB0191_RS00105 (WP_052236651.1, 409 aa), FPB0191_RS09885 (WP_039105729.1, 390 aa)
  O-succinyl-L-homoserine + L-cysteine = L,L-cystathionine + succinate + H(+)
- MetE, Methionine synthase II (cobalamin-independent) (COG0620; EC 2.1.1.14): FPB0191_RS03470 (WP_039104054.1, 392 aa), FPB0191_RS11350 (WP_039106250.1, 756 aa)
  5-methyltetrahydropteroyltri-L-glutamate + L-homocysteine = tetrahydropteroyltri-L-glutamate + L-methionine
- MetK, S-adenosylmethionine synthetase (COG0192; EC 2.5.1.6): FPB0191_RS10560 (WP_039105965.1, 384 aa)
  L-methionine + ATP + H2O = S-adenosyl-L-methionine + phosphate + diphosphate
Not found in this genome: MET2 (COG2021), MET17 (COG2873), MetH1 (COG0646), MetH2 (COG1410), MetK2 (COG1812)
